Pyridoxal 5'-phosphate salvage in Anopheles gambiae

Class: Cofactor metabolism. Proteins placed by automatic annotation (unreviewed entries).

Sub-pathway: pyridoxal 5'-phosphate from pyridoxal
Step 1 of 1: pyridoxal kinase (EC 2.7.1.35). Genes: 1276596 (Q7Q6C1)
  pyridoxal + ATP = pyridoxal 5'-phosphate + ADP + H(+) [RHEA:10224]
  pyridoxamine + ATP = pyridoxamine 5'-phosphate + ADP + H(+) [RHEA:25104]
  pyridoxine + ATP = pyridoxine 5'-phosphate + ADP + H(+) [RHEA:25108]

Not placed at a step:
Other members. Genes: 1269333 (Q7QK95)
